# Inositol phosphate metabolism - Escherichia coli BL21(DE3)
KEGG pathway ebl00562
Organism: Escherichia coli BL21(DE3) (Prokaryotes > Bacteria > Enterobacteria > Escherichia)
Genes are placed on KEGG's reference pathway by orthology. The organism may not use every step.
Class: Metabolism > Carbohydrate metabolism

Reactions
1D-myo-Inositol 3-phosphate => myo-Inositol. 1D-myo-Inositol 3-phosphate + H2O <=> myo-Inositol + Orthophosphate (R01187, EC 3.1.3.25). Catalysed by myo-inositol-1(or 4)-monophosphatase: suhB (ECD_02425).
Inositol 1-phosphate => myo-Inositol. Inositol 1-phosphate + H2O <=> myo-Inositol + Orthophosphate (R01185, EC 3.1.3.25). Catalysed by myo-inositol-1(or 4)-monophosphatase: suhB.
Glycerone phosphate => D-Glyceraldehyde 3-phosphate. D-Glyceraldehyde 3-phosphate <=> Glycerone phosphate (R01015, EC 5.3.1.1). Catalysed by triosephosphate isomerase (TIM): tpiA (ECD_03804).
myo-Inositol 4-phosphate => myo-Inositol. myo-Inositol 4-phosphate + H2O <=> myo-Inositol + Orthophosphate (R01186, EC 3.1.3.25). Catalysed by myo-inositol-1(or 4)-monophosphatase: suhB.
Phytic acid => Inositol 1,2,3,5,6-pentakisphosphate. Phytic acid + H2O <=> Inositol 1,2,3,5,6-pentakisphosphate + Orthophosphate (R03372, EC 3.1.3.26). Catalysed by 4-phytase / acid phosphatase: appA (ECD_00983).
